AGORA2 Lactobacillus salivarius ERR2221301: Thiamine metabolism
Organism: Lactobacillus salivarius ERR2221301
4 reactions and 4 genes.
Reactions are grouped by the subsystem they have in other AGORA2 strains.

reaction | equation | compartment | EC | gene rule | PMID
hydroxymethylpyrimidine kinase (ATP) | 4-Amino-5-hydroxymethyl-2-methylpyrimidine + ATP => 4-Amino-2-methyl-5-phosphomethylpyrimidine + ADP + proton | cytoplasm | 2.7.1.49 | ERR2221301.contigs.RAST.CDS.774 | -
phosphomethylpyrimidine kinase | 4-Amino-2-methyl-5-phosphomethylpyrimidine + ATP => 2-Methyl-4-amino-5-hydroxymethylpyrimidine diphosphate + ADP | cytoplasm | 2.7.4.7 | ERR2221301.contigs.RAST.CDS.774 | -
thiazole phosphate synthesis | ATP + L-cysteine + 1-deoxy-D-xylulose 5-phosphate + L-tyrosine => 4-Hydroxy-benzyl alcohol + 4-Methyl-5-(2-phosphoethyl)-thiazole + L-alanine + AMP + Carbon dioxide + Water + proton + Diphosphate | cytoplasm | - | unknown genes and (ERR2221301.contigs.RAST.CDS.1678 or ERR2221301.contigs.RAST.CDS.1891) | -
Thiamin Pyrophosphokinase (Ec 2.7.6.2) | ATP + Thiamin => AMP + proton + Thiamine diphosphate | cytoplasm | 2.7.6.2 | ERR2221301.contigs.RAST.CDS.1323 | -